L-homocysteine biosynthesis in Leifsonia tongyongensis

Class: Amino-acid biosynthesis. Proteins placed by automatic annotation (unreviewed entries).

Sub-pathway: L-homocysteine from S-adenosyl-L-homocysteine
Step 1 of 1: adenosylhomocysteinase (EC 3.13.2.1). Genes: ahcY (G3T36_14330, A0A6L9Y039)
  S-adenosyl-L-homocysteine + H2O = L-homocysteine + adenosine [RHEA:21708]
